Organism: Swingsia samuiensis AH83, genome GCF_006542355.1 (Alphaproteobacteria); 6 of 11 orthologous groups of one pathway present.

- ThiC, 4-amino-2-methyl-5-hydroxymethylpyrimidine (HMP) synthase ThiC (COG0422; EC 4.1.99.17): E3D00_RS06510 (WP_181441942.1, 617 aa)
- ThiD, Hydroxymethylpyrimidine/phosphomethylpyrimidine kinase (COG0351; EC 2.7.1.49;EC 2.7.4.7): E3D00_RS06775 (WP_141461104.1, 270 aa)
- ThiS, Sulfur carrier protein ThiS (COG2104): E3D00_RS00055 (WP_141458807.1, 65 aa)
- ThiE, Thiamine monophosphate synthase (COG0352; EC 2.5.1.3): E3D00_RS00065 (WP_141458811.1, 205 aa), E3D00_RS01305 (WP_141459234.1, 191 aa)
- ThiG, Thiazole synthase ThiGH, ThiG subunit (COG2022; EC 2.8.1.10): E3D00_RS00060 (WP_141458809.1, 261 aa)
- ThiL, Thiamine monophosphate kinase (COG0611; EC 2.7.4.16): E3D00_RS10230 (WP_141462288.1, 319 aa)
Not found in this genome: ThiI (COG0301), ThiH (COG1060), ThiM (COG2145), ThiN (COG1564), ThiR (COG1992)

Pathway or system: Thiamine biosynthesis.
